Betaine biosynthesis via choline pathway in Roseinatronobacter bogoriensis subsp. barguzinensis

Class: Amine and polyamine biosynthesis. Proteins placed by automatic annotation (unreviewed entries).

Sub-pathway: betaine aldehyde from choline (cytochrome c reductase route)
Step 1 of 1: choline dehydrogenase (EC 1.1.99.1). Genes: betA (BG454_08855, A0A2K8KDW8)
  choline + A = betaine aldehyde + AH2 [RHEA:17433]

Sub-pathway: betaine from betaine aldehyde
Step 1 of 1: betaine-aldehyde dehydrogenase (EC 1.2.1.8). Genes: betB (BG454_08850, A0A2K8K904)
  betaine aldehyde + NAD(+) + H2O = glycine betaine + NADH + 2 H(+) [RHEA:15305]

Not placed at a step:
Other members. Genes: betI (BG454_08845, A0A2K8KDD1)
